Organism: Candidatus Bartonella washoeensis Sb944nv. Proteins placed by automatic annotation (unreviewed entries).

Member: enoyl-[acyl-carrier-protein] reductase (NADH) (EC 1.3.1.9). Genes: MCQ_00897 (J0Q2S4), MCQ_00210 (J1JAW4)
  a 2,3-saturated acyl-[ACP] + NAD(+) = a (2E)-enoyl-[ACP] + NADH + H(+) [RHEA:10240]
Member: beta-ketoacyl-[acyl-carrier-protein] synthase III (EC 2.3.1.180). Genes: fabH (MCQ_00474, J1JB94)
  malonyl-[ACP] + acetyl-CoA + H(+) = 3-oxobutanoyl-[ACP] + CO2 + CoA [RHEA:12080]
Member: 3-hydroxyacyl-[acyl-carrier-protein] dehydratase (EC 4.2.1.59). Genes: MCQ_00899 (J0YW61)
  a (3R)-hydroxyacyl-[ACP] = a (2E)-enoyl-[ACP] + H2O [RHEA:13097]
Member: 3-oxoacyl-[acyl-carrier-protein] reductase (EC 1.1.1.100). Genes: MCQ_00320 (J1JB60)
  a (3R)-hydroxyacyl-[ACP] + NADP(+) = a 3-oxoacyl-[ACP] + NADPH + H(+) [RHEA:17397]
Member: beta-ketoacyl-[acyl-carrier-protein] synthase I (EC 2.3.1.41); beta-ketoacyl-[acyl-carrier-protein] synthase II (EC 2.3.1.179). Genes: MCQ_00322 (J0QFK7)
  a fatty acyl-[ACP] + malonyl-[ACP] + H(+) = a 3-oxoacyl-[ACP] + holo-[ACP] + CO2 [RHEA:22836]
  (9Z)-hexadecenoyl-[ACP] + malonyl-[ACP] + H(+) = 3-oxo-(11Z)-octadecenoyl-[ACP] + holo-[ACP] + CO2 [RHEA:55040]
Other members. Genes: MCQ_01364 (J0PZ22), acpP (MCQ_00321, J0Z2E0)

Pathway: fatty acid biosynthesis (lipid metabolism) in Candidatus Bartonella washoeensis Sb944nv.
